Organism: Longispora fulva. Proteins placed by automatic annotation (unreviewed entries).

Other members. Genes: glgB (IW245_003875, A0A8J7GGT0)

Pathway: glycogen biosynthesis (glycan biosynthesis) in Longispora fulva.
